Organism: Canis familiaris

Inferred computationally, by protein orthology, from the curated human pathway; names of forms and residue numbers follow that pathway's proteins.

Steps, following the curated links (steps without a link are placed after those that make their inputs):

Step 1. Association of INK4 family proteins with CDK4/6
INK4 + CDK4,CDK6 → CDK4,CDK6:INK4
Location: cytosol
Where:
  INK4 = any of CDKN2B (CDKN2A), CDKN2C, CDKN2D
  CDK4,CDK6 = any of CDK4, CDK6
  CDK4,CDK6:INK4 = complex of INK4, CDK4,CDK6
PMID: 8078588, 8001816, 8259215, 7859739, 8741839

Step 2. Formation of CDK4/6:CCND complexes
Cyclin D + CDK4,CDK6 → CDK4,CDK6:CCND
Location: cytosol
Inhibitors (-): CDK4,CDK6:INK4
Where:
  Cyclin D = any of CCND1, CCND2, CCND3
  CDK4,CDK6:CCND = complex of Cyclin D, CDK4,CDK6
PMID: 24515438, 17092340, 8114739, 9508775, 9106657, 1423597, 12444543, 9448290, 10385618, 14517297, 11073976
Leads to: step 3, step 5
Leads on, in another pathway, to: CDK4 phosphorylates RUNX2

Step 3. Cip/Kip CDK inhibitors bind CDK4/6:CCND complexes
CDK4,CDK6:CCND + Cip/Kip CDKIs → CDK4,CDK6:CCND:CDKN1A,CDKN1B,(CDKN1C)
Location: cytosol
Where:
  Cip/Kip CDKIs = any of CDKN1A, CDKN1B, CDKN1C
  CDK4,CDK6:CCND:CDKN1A,CDKN1B,(CDKN1C) = complex of CDK4,CDK6:CCND, Cip/Kip CDKIs
PMID: 24515438, 17092340, 20843055, 9106657, 18710949, 14517297
Leads to: step 4, step 5

Step 4. Tyrosine kinases phosphorylate Cip/Kip inhibitors bound to CDK4/6:CCND complexes
ATP + CDK4,CDK6:CCND:CDKN1A,CDKN1B,(CDKN1C) → CDK4/6:CCND:p-Y77-CDKN1A,p-Y88-CDKN1B,(p-Y91-CDKN1C) + ADP
Location: cytosol
Enzyme or catalyst: (p-Y342-PTK6,p-Y397-LYN,p-Y226,Y393-ABL1,p-Y419-SRC,p-5Y-JAK2), protein tyrosine kinase activity (EC 2.7.10.2)
Where:
  CDK4/6:CCND:p-Y77-CDKN1A,p-Y88-CDKN1B,(p-Y91-CDKN1C) = complex of CDK4,CDK6:CCND, p-Y77-CDKN1A,p-Y88-CDKN1B,(p-Y91-CDKN1C)
  p-Y77-CDKN1A,p-Y88-CDKN1B,(p-Y91-CDKN1C) = any of phospho-CDKN1A {O4'-phospho-L-tyrosine at 77}, phospho-CDKN1B {O4'-phospho-L-tyrosine at 88}, phospho-CDKN1C
  phospho-CDKN1C: with O4'-phospho-L-tyrosine at 91
  (p-Y342-PTK6,p-Y397-LYN,p-Y226,Y393-ABL1,p-Y419-SRC,p-5Y-JAK2) = any of p-Y397-LYN, p-Y226,Y393-ABL1, p-Y419-SRC(2-536) {O4'-phospho-L-tyrosine at 419}, p-12Y-JAK2
  p-Y397-LYN: with O4'-phospho-L-tyrosine at 397
  p-Y226,Y393-ABL1: with O4'-phospho-L-tyrosine at 226, O4'-phospho-L-tyrosine at 393
  p-12Y-JAK2: with O4'-phospho-L-tyrosine at 868, O4'-phospho-L-tyrosine at 966, O4'-phospho-L-tyrosine at 972, O4'-phospho-L-tyrosine at 1008, O4'-phospho-L-tyrosine at 813, O4'-phospho-L-tyrosine at 119, O4'-phospho-L-tyrosine at 221, O4'-phospho-L-tyrosine at 372, O4'-phospho-L-tyrosine at 373, O4'-phospho-L-tyrosine at 570, O4'-phospho-L-tyrosine at 637, O4'-phospho-L-tyrosine at 1007
PMID: 14597415, 17254967, 20107323, 19075005, 10831586, 20952511, 18710949, 9325318, 16782892, 21423214, 23007395, 25733683, 18414028, 21715330, 17254966, 17908796
Leads to: step 5

Step 5. Translocation of CDK4/6:CCND complexes from the cytoplasm to the nucleus
CDK4,CDK6:CCND:CDKN1A,CDKN1B,(CDKN1C); CDK4,CDK6:CCND; (CDK4,CDK6:CCND:p-Y88-CDKN1B) [cytosol] → CDK4,CDK6:CCND:CDKN1A,CDKN1B,(CDKN1C); CDK4,CDK6:CCND; (CDK4,CDK6:CCND:p-Y88-CDKN1B) [nucleoplasm]
Where:
  CDK4,CDK6:CCND:CDKN1A,CDKN1B,(CDKN1C); CDK4,CDK6:CCND; (CDK4,CDK6:CCND:p-Y88-CDKN1B) = any of CDK4,CDK6:CCND:CDKN1A,CDKN1B,(CDKN1C), CDK4:CCND, CDK6:CCND, CDK4,CDK6:CCND:p-Y88-CDKN1B
  CDK4:CCND = any of CDK4:CCND1, CDK4:CCND2, CDK4:CCND3
  CDK4:CCND1 = complex of CCND1, CDK4
  CDK4:CCND2 = complex of CCND2, CDK4
  CDK4:CCND3 = complex of CDK4, CCND3
  CDK6:CCND = any of CDK6:CCND1, CDK6:CCND2, CDK6:CCND3
  CDK6:CCND1 = complex of CCND1, CDK6
  CDK6:CCND2 = complex of CCND2, CDK6
  CDK6:CCND3 = complex of CCND3, CDK6
  CDK4,CDK6:CCND:p-Y88-CDKN1B = complex of CDK4,CDK6:CCND, phospho-CDKN1B {O4'-phospho-L-tyrosine at 88}
PMID: 16195327, 18827403, 11231573, 9106657, 15579463, 21423214, 14517297, 9042862

Step 6. Cyclin D:Cdk4/6 mediated phosphorylation of p130 (RBL2) and dissociation of phosphorylated p130 (RBL2) from DP1:E2F4/5 complex
RBL2:E2F4,E2F5:TFDP1,TFDP2 + 3 ATP → phospho-RBL2 + 3 ADP + E2F4,E2F5:TFDP1,TFDP2
Location: nucleoplasm
Enzyme or catalyst: p-T172-CDK4,p-T177-CDK6:CCND:CDKN1A,CDKN1B,(CDKN1C); p-T172-CDK4,p-T177-CDK6:CCND; (p-T172-CDK4,p-T177-CDK6:CCND:p-Y88-CDKN1B), cyclin-dependent protein serine/threonine kinase activity (EC 2.7.11.22)
Where:
  RBL2:E2F4,E2F5:TFDP1,TFDP2 = complex of RBL2, TFDP1,TFDP2, E2F4/5
  TFDP1,TFDP2 = any of TFDP1, TFDP2
  E2F4/5 = any of E2F4, E2F5
  phospho-RBL2: with O-phospho-L-threonine at 401, O-phospho-L-serine at 672, O-phospho-L-serine at 1035
  E2F4,E2F5:TFDP1,TFDP2 = complex of TFDP1,TFDP2, E2F4/5
  p-T172-CDK4,p-T177-CDK6:CCND:CDKN1A,CDKN1B,(CDKN1C); p-T172-CDK4,p-T177-CDK6:CCND; (p-T172-CDK4,p-T177-CDK6:CCND:p-Y88-CDKN1B) = any of p-T172-CDK4,p-T177-CDK6:CCND:CDKN1A,CDKN1B,(CDKN1C), p-T177-CDK6:CCND, p-T172-CDK4:CCND, p-T172-CDK4,p-T177-CDK6:CCND:p-Y88-CDKN1B
  p-T172-CDK4,p-T177-CDK6:CCND:CDKN1A,CDKN1B,(CDKN1C) = complex of p-T172-CDK4,p-T177-CDK6:CCND, CDKN1A,CDKN1B,(CDKN1C)
  p-T172-CDK4,p-T177-CDK6:CCND = complex of CCND, p-T172-CDK4,p-T177-CDK6
  CCND = any of CCND1, CCND3, CCND2
  p-T172-CDK4,p-T177-CDK6 = any of phospho-CDK4, phospho-CDK6
  phospho-CDK4: with O-phospho-L-threonine at 172
  phospho-CDK6: with O-phospho-L-threonine at 177
  CDKN1A,CDKN1B,(CDKN1C) = any of CDKN1A, CDKN1B, CDKN1C
  p-T177-CDK6:CCND = any of p-T177-CDK6:CCND1, p-T177-CDK6:CCND2, p-T177-CDK6:CCND3
  p-T177-CDK6:CCND1 = complex of CCND1, phospho-CDK6
  p-T177-CDK6:CCND2 = complex of phospho-CDK6, CCND2
  p-T177-CDK6:CCND3 = complex of CCND3, phospho-CDK6
  p-T172-CDK4:CCND = any of p-T172-CDK4:CCND1, p-T172-CDK4:CCND2, p-T172-CDK4:CCND3
  p-T172-CDK4:CCND1 = complex of CCND1, phospho-CDK4
  p-T172-CDK4:CCND2 = complex of phospho-CDK4, CCND2
  p-T172-CDK4:CCND3 = complex of phospho-CDK4, CCND3
  p-T172-CDK4,p-T177-CDK6:CCND:p-Y88-CDKN1B = complex of p-T172-CDK4,p-T177-CDK6:CCND, phospho-CDKN1B {O4'-phospho-L-tyrosine at 88}
PMID: 11157749, 9144196
Leads to: step 9, step 7

Step 7. Phosphorylated p130 (RBL2) binds SCF(Skp2):Cks1 complex
CUL1:SKP1:SKP2:CKS1B + phospho-RBL2 → p-T401,S672,1035-RBL2:SCF(Skp2):Cks1
Location: nucleoplasm
Where:
  CUL1:SKP1:SKP2:CKS1B = complex of CUL1:SKP1:SKP2, CKS1B
  CUL1:SKP1:SKP2 = complex of A0A8I3P1G9, CUL1, Ghost homologue of SKP2
  p-T401,S672,1035-RBL2:SCF(Skp2):Cks1 = complex of CUL1:SKP1:SKP2:CKS1B, phospho-RBL2
PMID: 12435635
Leads to: step 8

Step 8. Ubiquitination of p130 (RBL2) by SCF (Skp2)
p-T401,S672,1035-RBL2:SCF(Skp2):Cks1 + Ubiquitin → CUL1:SKP1:SKP2:CKS1B + Ub-p-T401,S672,1035-RBL2
Location: nucleoplasm
Enzyme or catalyst: p-T401,S672,1035-RBL2:SCF(Skp2):Cks1, ubiquitin-protein transferase activity (EC 6.3.2.19)
Where:
  Ubiquitin = any of RPS27A(1-76) homologue A0A8I3NUE4, UBA52(1-76) homologue A0A8I3PFZ3, RPS27A(1-76), UBA52(1-76)
  Ub-p-T401,S672,1035-RBL2 = complex of phospho-RBL2, Ubiquitin
PMID: 12435635

Step 9. Dephosphorylation of p107 by PP2A
3 H2O + phospho-RBL2 → RBL2 + 3 Pi
Location: nucleoplasm
Enzyme or catalyst: PP2A, phosphoprotein phosphatase activity (EC 3.1.3.55)
Where:
  PP2A = complex of PP2A-subunit A, PPP2R3B,PPP2R2A, PP2A-catalytic subunit C
  PP2A-subunit A = any of PPP2R1A, PPP2R1B
  PPP2R3B,PPP2R2A = any of PPP2R3B, PPP2R2A
  PP2A-catalytic subunit C = any of PPP2CA, PPP2CB
PMID: 20663872

Step 10. Cyclin D:CDK4/6 mediated phosphorylation of p107 (RBL1) and dissociation of phosphorylated p107 (p-RBL1) from DP1:E2F4 complex
4 ATP + RBL1:E2F4:TFDP1,TFDP2 → phospho-RBL1 + E2F4:TFDP1,TFDP2 + 4 ADP
Location: nucleoplasm
Enzyme or catalyst: p-T172-CDK4,p-T177-CDK6:CCND:CDKN1A,CDKN1B,(CDKN1C); p-T172-CDK4,p-T177-CDK6:CCND; (p-T172-CDK4,p-T177-CDK6:CCND:p-Y88-CDKN1B), cyclin-dependent protein serine/threonine kinase activity (EC 2.7.11.22)
Where:
  RBL1:E2F4:TFDP1,TFDP2 = complex of TFDP1,TFDP2, RBL1, E2F4
  phospho-RBL1: with O-phospho-L-threonine at 369, O-phospho-L-serine at 640, O-phospho-L-serine at 964, O-phospho-L-serine at 975
  E2F4:TFDP1,TFDP2 = complex of TFDP1,TFDP2, E2F4
PMID: 7797074, 11884610, 9144196
Leads to: step 11

Step 11. Dephosphorylation of p107 by PP2A
phospho-RBL1 + 4 H2O → 4 Pi + RBL1
Location: nucleoplasm
Enzyme or catalyst: PP2A, phosphoprotein phosphatase activity (EC 3.1.3.55)
PMID: 20663872

Step 12. RB1 translocates to the nucleus
RB1 [cytosol] → RB1 [nucleoplasm]
PMID: 8336704
Leads to: step 14, step 13

Step 13. RB1 binds and inhibits E2F1/2/3:DP1/2 complexes
E2F1,E2F2,E2F3:TFDP1,TFDP2 + RB1 → RB1:E2F1,E2F2,E2F3:TFDP1,TFDP2:
Location: nucleoplasm
Inhibitors (-): p-T172-CDK4,p-T177-CDK6:CCND:CDKN1A,CDKN1B,(CDKN1C); p-T172-CDK4,p-T177-CDK6:CCND; (p-T172-CDK4,p-T177-CDK6:CCND:p-Y88-CDKN1B) | Cyclin E:p-T160-CDK2
Where:
  E2F1,E2F2,E2F3:TFDP1,TFDP2 = complex of E2F1/2/3, TFDP1,TFDP2
  E2F1/2/3 = any of E2F1 (PXMP4), E2F2, E2F3
  RB1:E2F1,E2F2,E2F3:TFDP1,TFDP2: = complex of E2F1,E2F2,E2F3:TFDP1,TFDP2, RB1
  Cyclin E:p-T160-CDK2 = complex of phospho-CDK2, Cyclin E
  phospho-CDK2: with O-phospho-L-threonine at 160
  Cyclin E = any of CCNE1, CCNE2
PMID: 9190208, 8497257, 11719808, 8246996, 1828392, 1828393, 1828394

Step 14. Cyclin D:CDK4/6 phosphorylates RB1 and prevents RB1 binding to E2F1/2/3:DP1/2 complexes
ATP + RB1 → ADP + p-S230-RB1
Location: nucleoplasm
Enzyme or catalyst: p-T172-CDK4,p-T177-CDK6:CCND:CDKN1A,CDKN1B,(CDKN1C); p-T172-CDK4,p-T177-CDK6:CCND; (p-T172-CDK4,p-T177-CDK6:CCND:p-Y88-CDKN1B), cyclin-dependent protein serine/threonine kinase activity (EC 2.7.11.22)
Inhibitors (-): p-T172-CDK4:CCND:CDK4 inhibitors | p-T177-CDK6:CCND:CDK6 inhibitors
Where:
  p-S230-RB1: with O-phospho-L-serine at 230
  p-T172-CDK4:CCND:CDK4 inhibitors = any of p-T172-CDK4:CCND1:CDK4 inhibitors (CCND1), p-T172-CDK4:CCND2:CDK4 inhibitors (CCND2), p-T172-CDK4:CCND3:CDK4 inhibitors (CCND3)
  p-T172-CDK4:CCND1:CDK4 inhibitors (CCND1) = complex of p-T172-CDK4:CCND1, CDK4 inhibitors (CCND1)
  CDK4 inhibitors (CCND1) = any of LY2835219, alvocidib, fascaplysin, G1T38, PD-0332991, R547, RGB-286638, LEE011, P276-00, RO0505124, RO0506220, G1T28, P1446A, SHR6390, K00024, ebvaciclib, milciclib
  LY2835219 = abemaciclib [Guide to Pharmacology:7382]
  alvocidib = alvocidib [Guide to Pharmacology:5680]
  fascaplysin = fascaplysin [Guide to Pharmacology:5969]
  G1T38 = lerociclib [Guide to Pharmacology:10313]
  PD-0332991 = palbociclib [Guide to Pharmacology:7380]
  R547 = R547 [Guide to Pharmacology:5707]
  RGB-286638 = RGB-286638 [Guide to Pharmacology:7744]
  LEE011 = ribociclib [Guide to Pharmacology:7383]
  P276-00 = riviciclib [Guide to Pharmacology:7934]
  RO0505124 = Ro-0505124 [Guide to Pharmacology:8203]
  RO0506220 = Ro-0506220 [PubChem Compound:9933545]
  G1T28 = trilaciclib [Guide to Pharmacology:9626]
  P1446A = voruciclib [Guide to Pharmacology:9923]
  SHR6390 = dalpiciclib [Guide to Pharmacology:11189]
  K00024 = Cdk4 inhibitor [Guide to Pharmacology:5950]
  ebvaciclib = PF-06873600 [Guide to Pharmacology:10426]
  milciclib = milciclib [Guide to Pharmacology:7938]
  p-T172-CDK4:CCND2:CDK4 inhibitors (CCND2) = complex of p-T172-CDK4:CCND2, CDK4 inhibitors (CCND2)
  CDK4 inhibitors (CCND2) = any of LY2835219, SHR6390, PD-0332991
  p-T172-CDK4:CCND3:CDK4 inhibitors (CCND3) = complex of p-T172-CDK4:CCND3, CDK4 inhibitors (CCND3)
  CDK4 inhibitors (CCND3) = any of LY2835219, SCH727965, PD-0332991, LEE011, SHR6390
  SCH727965 = dinaciclib [Guide to Pharmacology:7379]
  p-T177-CDK6:CCND:CDK6 inhibitors = any of p-T177-CDK6:CCND1:CDK6 inhibitors (CCND1), p-T177-CDK6:CCND2:CDK6 inhibitors (CCND2), p-T177-CDK6:CCND3:CDK6 inhibitors (CCND3)
  p-T177-CDK6:CCND1:CDK6 inhibitors (CCND1) = complex of CDK6 inhibitors (CCND1), p-T177-CDK6:CCND1
  CDK6 inhibitors (CCND1) = any of LY2835219, SCH727965, fascaplysin, PD-0332991, LEE011, P1446A, SHR6390, ebvaciclib
  p-T177-CDK6:CCND2:CDK6 inhibitors (CCND2) = complex of p-T177-CDK6:CCND2, CDK6 inhibitors (CCND2)
  CDK6 inhibitors (CCND2) = any of PD-0332991, LY2835219, SHR6390
  p-T177-CDK6:CCND3:CDK6 inhibitors (CCND3) = complex of CDK6 inhibitors (CCND3), p-T177-CDK6:CCND3
  CDK6 inhibitors (CCND3) = any of G1T38, G1T28, SHR6390, PD-0332991, P276-00, LEE011
PMID: 9190208, 10207050, 31543423, 30711375, 11032757, 11416152, 24876129, 9447971, 10499802
Leads on, in another pathway, to: Association of Rb with Cyclin E:Cdk2 complexes; PP2A mediated localization of RB1 protein in chromatin

Genes (sub-pathways included) (41): A0A8I3NUE4, A0A8I3P1G9, A0A8I3PFZ3, ABL1, CCND1, CCND2, CCND3, CCNE1, CCNE2, CDK2, CDK4, CDK6, CDKN1A, CDKN1B, CDKN1C, CDKN2A, CDKN2C, CDKN2D, CKS1B, CUL1, E2F2, E2F3, E2F4, E2F5, JAK2, LYN, PPP2CA, PPP2CB, PPP2R1A, PPP2R1B, PPP2R2A, PPP2R3B, PXMP4, RB1, RBL1, RBL2, RPS27A, SRC, TFDP1, TFDP2, UBA52

Name of the pathway: Cyclin D associated events in G1
Reactome R-CFA-69231

Parent pathway: G1 Phase
Sub-pathways:
- Drug-mediated inhibition of CDK4/CDK6 activity